Pathway: Porphyrin metabolism - Sulfurimonas aquatica
KEGG pathway saqt00860
Organism: Sulfurimonas aquatica (Prokaryotes > Bacteria > Campylobacterota > Sulfurimonas)
Genes are placed on KEGG's reference pathway by orthology. The organism may not use every step.
Class: Metabolism > Metabolism of cofactors and vitamins

Porphyrins are a group of chemical compounds with the backbone ring structure consisting of four linked pyrrole units. Metal complexes of porphyrins, as well as those of corrinoids with the one-carbon shorter ring structure, play important biological roles. They include iron-containing heme, magnesium-containing chlorophyll, nickel-containing coenzyme F430 and cobalt-containing cobamide (such as vitamin B12 coenzyme) as shown in this map.

Heme biosynthesis, plants and bacteria, glutamate => heme (module M00121, complete in this genome):
(1) L-Glutamate => L-Glutamyl-tRNA(Glu). tRNA(Glu) + L-Glutamate + ATP <=> L-Glutamyl-tRNA(Glu) + Diphosphate + AMP (R05578, EC 6.1.1.17). Catalysed by glutamyl-tRNA synthetase: GJV85_00620, GJV85_06635.
(2) L-Glutamyl-tRNA(Glu) => (S)-4-Amino-5-oxopentanoate. L-Glutamyl-tRNA(Glu) + NADPH + H+ <=> (S)-4-Amino-5-oxopentanoate + tRNA(Glu) + NADP+ (R04109, EC 1.2.1.70). Catalysed by glutamyl-tRNA reductase: GJV85_08120.
(3) (S)-4-Amino-5-oxopentanoate => 5-Aminolevulinate. 5-Aminolevulinate <=> (S)-4-Amino-5-oxopentanoate (R02272, EC 5.4.3.8). Catalysed by glutamate-1-semialdehyde 2,1-aminomutase: hemL (GJV85_06235).
(4) 5-Aminolevulinate => Porphobilinogen. 2 5-Aminolevulinate <=> Porphobilinogen + 2 H2O (R00036, EC 4.2.1.24). Catalysed by porphobilinogen synthase: hemB (GJV85_11475).
(5) Porphobilinogen => Hydroxymethylbilane. 4 Porphobilinogen + H2O <=> Hydroxymethylbilane + 4 Ammonia (R00084, EC 2.5.1.61). Catalysed by hydroxymethylbilane synthase: hemC (GJV85_08100).
(6) Hydroxymethylbilane => Uroporphyrinogen III. Hydroxymethylbilane <=> Uroporphyrinogen III + H2O (R03165, EC 4.2.1.75). Catalysed by uroporphyrinogen-III synthase: GJV85_02555.
(7) Uroporphyrinogen III => Coproporphyrinogen III. Uroporphyrinogen III <=> Coproporphyrinogen III + 4 CO2 (R03197, EC 4.1.1.37). Catalysed by uroporphyrinogen decarboxylase: GJV85_03735.
(8) Coproporphyrinogen III => Protoporphyrinogen IX. Coproporphyrinogen III + Oxygen <=> Protoporphyrinogen IX + 2 CO2 + 2 H2O (R03220, EC 1.3.3.3). Catalysed by coproporphyrinogen III oxidase: GJV85_05140. Alternatively: Coproporphyrinogen III + 2 S-Adenosyl-L-methionine <=> Protoporphyrinogen IX + 2 CO2 + 2 L-Methionine + 2 5'-Deoxyadenosine (R06895, EC 1.3.98.3). Catalysed by oxygen-independent coproporphyrinogen III oxidase: hemN (GJV85_04180).
(9) Protoporphyrinogen IX => Protoporphyrin. Protoporphyrinogen IX + 3 Acceptor <=> Protoporphyrin + 3 Reduced acceptor (R12605, EC 1.3.99.-). Catalysed by protoporphyrinogen IX oxidase: hemJ (GJV85_11440).
(10) Protoporphyrin => Heme. Protoporphyrin + Fe2+ <=> Heme + 2 H+ (R00310, EC 4.98.1.1). Catalysed by protoporphyrin/coproporphyrin ferrochelatase: GJV85_07590, GJV85_08435.

Siroheme biosynthesis, glutamyl-tRNA => siroheme (module M00846, complete in this genome):
(1) L-Glutamyl-tRNA(Glu) => (S)-4-Amino-5-oxopentanoate. Reaction R04109 (GJV85_08120), as in step 2 of module M00121.
(2) (S)-4-Amino-5-oxopentanoate => 5-Aminolevulinate. Reaction R02272 (hemL), as in step 3 of module M00121.
(3) 5-Aminolevulinate => Porphobilinogen. Reaction R00036 (hemB), as in step 4 of module M00121.
(4) Porphobilinogen => Hydroxymethylbilane. Reaction R00084 (hemC), as in step 5 of module M00121.
(5) Hydroxymethylbilane => Uroporphyrinogen III. Reaction R03165 (GJV85_02555), as in step 6 of module M00121.
(6) Uroporphyrinogen III => Precorrin 2. 2 S-Adenosyl-L-methionine + Uroporphyrinogen III <=> 2 S-Adenosyl-L-homocysteine + Precorrin 2 (R03194, EC 2.1.1.107). Catalysed by uroporphyrin-III C-methyltransferase / precorrin-2 dehydrogenase / sirohydrochlorin ferrochelatase: cobA (GJV85_09390).
(7) Precorrin 2 => Sirohydrochlorin. Precorrin 2 + NAD+ <=> Sirohydrochlorin + NADH + H+ (R03947, EC 1.3.1.76). Catalysed by uroporphyrin-III C-methyltransferase / precorrin-2 dehydrogenase / sirohydrochlorin ferrochelatase: cobA.
(8) Sirohydrochlorin => Siroheme. Siroheme + 2 H+ <=> Fe2+ + Sirohydrochlorin (R02864, EC 4.99.1.4). Catalysed by uroporphyrin-III C-methyltransferase / precorrin-2 dehydrogenase / sirohydrochlorin ferrochelatase: cobA.

Further reactions:
  Coproporphyrin III => Fe-coproporphyrin III. Fe-coproporphyrin III + 2 H+ <=> Coproporphyrin III + Fe2+ (R11329, EC 4.99.1.9). Catalysed by protoporphyrin/coproporphyrin ferrochelatase: GJV85_07590, GJV85_08435.
  Uroporphyrinogen I => Coproporphyrinogen I. Uroporphyrinogen I <=> Coproporphyrinogen I + 4 CO2 (R04972, EC 4.1.1.37). Catalysed by uroporphyrinogen decarboxylase: GJV85_03735.
  Heme => Heme O. Heme + H2O + trans,trans-Farnesyl diphosphate <=> Heme O + Diphosphate (R07411, EC 2.5.1.141). Catalysed by heme o synthase: GJV85_12020.
  Heme => Biliverdin-IX-delta + Fe2+. Heme + 3 Reduced acceptor + 3 Oxygen <=> Biliverdin-IX-delta + CO + Fe2+ + 3 Acceptor + 3 H2O (R11816, EC 1.14.99.58). Catalysed by heme oxygenase (biliverdin-IX-beta and delta-forming): GJV85_08595.
  Heme => Biliverdin-IX-beta + Fe2+. Heme + 3 Reduced acceptor + 3 Oxygen <=> Biliverdin-IX-beta + CO + Fe2+ + 3 Acceptor + 3 H2O (R11817, EC 1.14.99.58). Catalysed by heme oxygenase (biliverdin-IX-beta and delta-forming): GJV85_08595.

Compounds on the reference map, across all species:
L-Glutamate; Heme; Glycine; L-Threonine; Cobamide coenzyme; 5-Aminolevulinate; Bilirubin; Biliverdin; Cytochrome c; Cob(II)alamin; Siroheme; Cob(I)alamin; Porphobilinogen; Aquacob(III)alamin; Hydroxymethylbilane; Uroporphyrinogen III; Protoporphyrinogen IX; Hemoglobin; Chlorophyllide; Protoporphyrin; Precorrin 2; Uroporphyrin III; 4,5-Dioxopentanoate; Cyanocobalamin; Protochlorophyllide; L-Glutamyl-tRNA(Glu); Transferrin[Fe(II)]2; Dimethylbenzimidazole; Transferrin[Fe(III)]2; (R)-1-Aminopropan-2-ol; Coproporphyrinogen III; Aminoimidazole ribotide; Magnesium protoporphyrin; (S)-4-Amino-5-oxopentanoate; D-1-Aminopropan-2-ol O-phosphate; Magnesium protoporphyrin monomethyl ester; N1-(5-Phospho-alpha-D-ribosyl)-5,6-dimethylbenzimidazole; Chlorophyll a; Chlorophyll b; Uroporphyrinogen I; Uroporphyrin I; Coproporphyrinogen I; Coproporphyrin I; Coproporphyrin III; Precorrin 3A; Cobyrinate; Cobinamide; alpha-Ribazole; Coenzyme F430; Sirohydrochlorin; Apoferritin; Apotransferrin; Oxyhemoglobin; Myoglobin; Cytochrome a; Catalase; Peroxidase; (3Z)-Phycocyanobilin; Bilirubin beta-diglucuronide; L-Urobilinogen; I-Urobilinogen; D-Urobilinogen; L-Urobilin; Urobilin; D-Urobilin; Pheophytin a; Bacteriopheophytin; (3Z)-Phycoerythrobilin; (3Z)-Phytochromobilin; Precorrin 6Y; Precorrin 6X; Hydrogenobyrinate; Precorrin 3B; Precorrin 4; Precorrin 8X; Precorrin 5; Hydrogenobyrinate a,c diamide; Cob(II)yrinate a,c diamide; Cob(I)yrinate a,c diamide; Adenosyl cobyrinate a,c diamide; Adenosyl cobyrinate hexaamide; Adenosyl cobinamide; Adenosyl cobinamide phosphate; Adenosine-GDP-cobinamide; Bacteriochlorophyll a; Bacteriochlorophyll b; Cobalt-sirohydrochlorin; Cobalt-precorrin 4; Cobalt-precorrin 6; Cobalt-dihydro-precorrin 6; Cobalt-precorrin 8; 15,16-Dihydrobiliverdin; 13(1)-Hydroxy-magnesium-protoporphyrin IX 13-monomethyl ester; 13(1)-Oxo-magnesium-protoporphyrin IX 13-monomethyl ester; Divinylprotochlorophyllide; Divinyl chlorophyllide a; Divinylchlorophyll a; Zn-Bacteriochlorophyll a; L-Threonine O-3-phosphate; Fe2+; Fe3+; Heme A; Heme O; Cobalt-precorrin 5A; Cobalt-precorrin 5B; Cobalt-precorrin 7; 7(1)-Hydroxychlorophyllide a; Chlorophyllide b; Cobalt-factor III; Pheophorbide a; Red chlorophyll catabolite; Pyropheophorbide a; Primary fluorescent chlorophyll catabolite; 7(1)-Hydroxychlorophyll a; 3-Vinylbacteriochlorophyllide a; 3-Hydroxyethylbacteriochlorophyllide a; 3-Hydroxyethylchlorophyllide a; Bacteriochlorophyllide a; Bacteriochlorophyllide b; 8-Ethyl-12-methyl-3-vinylbacteriochlorophyllide d; Bacteriochlorophyllide d; Bacteriochlorophyllide c; Bacteriochlorophyll d; Bacteriochlorophyll c; Ferritin; 5-Oxo-delta-bilirubin; Geranylgeranyl bacteriochlorophyllide a; Fe-coproporphyrin III; 8,12-Diethyl-3-vinylbacteriochlorophyllide d; 12-Ethyl-8-propyl-3-vinylbacteriochlorophyllide d; 12-Ethyl-8-isobutyl-3-vinylbacteriochlorophyllide d; 8-Ethyl-12-methylbacteriochlorophyllide d; 8,12-Diethylbacteriochlorophyllide d; 12-Ethyl-8-propylbacteriochlorophyllide d; 12-Ethyl-8-isobutylbacteriochlorophyllide d; Geranylgeranyl bacteriochlorophyllide b; Nickel-sirohydrochlorin; Nickel-sirohydrochlorin a,c-diamide; 15,17(3)-Seco-F430-17(3)-acid; Bacteriochlorophyllide e; Biliverdin-IX-delta; Biliverdin-IX-beta; 5-Hydroxybenzimidazole; 12,18-Didecarboxysiroheme; Dihydro-heme d1; Heme d1; 5-Methoxybenzimidazole; 5-Methoxy-6-methylbenzimidazole

Modules complete in this genome:
  Heme biosynthesis, plants and bacteria, glutamate => heme (M00121)
  Siroheme biosynthesis, glutamyl-tRNA => siroheme (M00846)

Related pathways:
  Purine metabolism; Alanine, aspartate and glutamate metabolism; Glycine, serine and threonine metabolism; Riboflavin metabolism
